CTP biosynthesis via salvage pathway in Portunus trituberculatus

Class: Pyrimidine metabolism. Proteins placed by automatic annotation (unreviewed entries).

Sub-pathway: CTP from cytidine
Step 1 of 3: uridine/cytidine kinase (EC 2.7.1.48). Genes: uck2a (E2C01_029779, A0A5B7EVG8)
  cytidine + ATP = CMP + ADP + H(+) [RHEA:24674]
  uridine + ATP = UMP + ADP + H(+) [RHEA:16825]
